Pathway: alpha-Linolenic acid metabolism - Nocardia asteroides
KEGG pathway nad00592
Organism: Nocardia asteroides (Prokaryotes > Bacteria > Actinomycetota > Nocardia)
Projected from a reference pathway through KEGG orthologs, so not all of it need apply to this organism.
Class: Metabolism > Lipid metabolism

[Reactions]
- OPC8-CoA => trans-2-Enoyl-OPC8-CoA. OPC8-CoA + FAD <=> trans-2-Enoyl-OPC8-CoA + FADH2 (R07888, EC 1.3.3.6). Catalysed by acyl-CoA oxidase: NCTC11293_03719.
- 3-Oxo-OPC8-CoA => OPC6-CoA. OPC6-CoA + Acetyl-CoA <=> CoA + 3-Oxo-OPC8-CoA (R07891, EC 2.3.1.16). Catalysed by acetyl-CoA acyltransferase: fadA_1 (NCTC11293_00595), pcaF_2 (NCTC11293_01770), pcaF_3 (NCTC11293_03535), fadA_4 (NCTC11293_03554), fadI_3 (NCTC11293_04380).
- OPC6-CoA => trans-2-Enoyl-OPC6-CoA. OPC6-CoA + FAD <=> trans-2-Enoyl-OPC6-CoA + FADH2 (R07892, EC 1.3.3.6). Catalysed by acyl-CoA oxidase: NCTC11293_03719.
- 3-Oxo-OPC6-CoA => OPC4-CoA. OPC4-CoA + Acetyl-CoA <=> CoA + 3-Oxo-OPC6-CoA (R07895, EC 2.3.1.16). Catalysed by acetyl-CoA acyltransferase: fadA_1, pcaF_2, pcaF_3, fadA_4, fadI_3.
- OPC4-CoA => trans-2-Enoyl-OPC4-CoA. OPC4-CoA + FAD <=> trans-2-Enoyl-OPC4-CoA + FADH2 (R07896, EC 1.3.3.6). Catalysed by acyl-CoA oxidase: NCTC11293_03719.
- 3-Oxo-OPC4-CoA => (+)-7-Isojasmonic acid CoA. (+)-7-Isojasmonic acid CoA + Acetyl-CoA <=> CoA + 3-Oxo-OPC4-CoA (R07899, EC 2.3.1.16). Catalysed by acetyl-CoA acyltransferase: fadA_1, pcaF_2, pcaF_3, fadA_4, fadI_3.
